Organism: Micromonospora taraxaci. Proteins placed by automatic annotation (unreviewed entries).

Sub-pathway: AMP from IMP
Step 1 of 2: adenylosuccinate synthase (EC 6.3.4.4). Genes: purA (FHU34_11123, A0A561VT79), purA (FHU34_11112, A0A561VT81)
  IMP + L-aspartate + GTP = N(6)-(1,2-dicarboxyethyl)-AMP + GDP + phosphate + 2 H(+) [RHEA:15753]
Step 2 of 2: adenylosuccinate lyase (EC 4.3.2.2). Genes: FHU34_11103 (A0A561VT58)
  (2S)-2-[5-amino-1-(5-phospho-beta-D-ribosyl)imidazole-4-carboxamido]succinate = 5-amino-1-(5-phospho-beta-D-ribosyl)imidazole-4-carboxamide + fumarate [RHEA:23920]
  N(6)-(1,2-dicarboxyethyl)-AMP = fumarate + AMP [RHEA:16853]

Pathway: AMP biosynthesis via de novo pathway (purine metabolism) in Micromonospora taraxaci.
